Pathway: Folate transport and metabolism - Sellimonas caecigallum
KEGG pathway scag04981
Organism: Sellimonas caecigallum (Prokaryotes > Bacteria > Clostridia > Sellimonas)
The steps and any description are KEGG's general ones. This genome's genes are matched to them by orthology.
Only part of this genome's gene assignments is listed here.
Class: Organismal Systems > Digestive system

Genes:
- thyA (ACI3DM_01950): thymidylate synthase [K00560; EC 2.1.1.45]
- glyA (ACI3DM_01195): glycine hydroxymethyltransferase [K00600; EC 2.1.2.1]
